photorespiration

Organism: Setaria italica
Source: SetariaCyc table of 20230103 (computationally predicted pathway/genome database)

Reaction steps:
1. D-ribulose-1,5-bisphosphate + dioxygen => 2-phosphoglycolate + 3-phospho-D-glycerate + 2 H+ (EC 1.13.11; RXN-961)
   no enzyme is linked to this step in the database
2. H2O + 2-phosphoglycolate => glycolate + phosphate (EC 3.1.3.18; GPH-RXN)
   enzyme: phosphoglycolate phosphatase, encoded by Seita.7G148100, Seita.2G150000
3. glycolate + dioxygen => glyoxylate + hydrogen peroxide (EC 1.1.3.15; RXN-969)
   no enzyme is linked to this step in the database
4. glycine + hydroxypyruvate <=> glyoxylate + L-serine (EC 2.6.1.45; SERINE-GLYOXYLATE-AMINOTRANSFERASE-RXN)
   no enzyme is linked to this step in the database
5. H+ + hydroxypyruvate + NADH <=> D-glycerate + NAD+ (EC 1.1.1.29; GLYCERATE-DEHYDROGENASE-RXN)
   enzyme: glycerate dehydrogenase, encoded by Seita.7G008000, Seita.7G008600, Seita.7G008700, Seita.7G008300, Seita.7G005600, Seita.7G008100, Seita.1G001300
6. D-glycerate + ATP => H+ + 3-phospho-D-glycerate + ADP (EC 2.7.1.31; GLY3KIN-RXN)
   enzyme: D-glycerate 3-kinase, encoded by Seita.5G272800, Seita.4G270800
7. glycine + a tetrahydrofolate + NAD+ => a 5,10-methylenetetrahydrofolate + ammonium + CO2 + NADH (EC 1.4.1.27; GCVMULTI-RXN)
   enzyme: gcv system, encoded by Seita.1G072700, Seita.6G118700, Seita.3G033500
   follows step 4
8. L-glutamate + glyoxylate <=> 2-oxoglutarate + glycine (EC 2.6.1.4; GLYCINE-AMINOTRANSFERASE-RXN)
   enzyme: glycine transaminase, encoded by Seita.6G202400, Seita.2G001500
   follows step 3
9. glycine + a 5,10-methylenetetrahydrofolate + H2O <=> L-serine + a tetrahydrofolate (EC 2.1.2.1; GLYOHMETRANS-RXN)
   enzyme: 5,10-methylenetetrahydrofolate:glycine hydroxymethyltransferase, encoded by Seita.5G398800, Seita.5G025900, Seita.9G099700, Seita.3G305500, Seita.8G115500
   follows step 7

Genes (21): Seita.7G148100, Seita.2G150000, Seita.7G008000, Seita.7G008600, Seita.7G008700, Seita.7G008300, Seita.7G005600, Seita.7G008100, Seita.1G001300, Seita.5G272800, Seita.4G270800, Seita.1G072700, Seita.6G118700, Seita.3G033500, Seita.6G202400, Seita.2G001500, Seita.5G398800, Seita.5G025900, Seita.9G099700, Seita.3G305500, Seita.8G115500

Identifier: PWY-181
Synonyms: C2 photorespiratory carbon oxidation cycle; PCO cycle
Pathway class: Photosynthesis
Linked pathways: glycolate -> glycolate and glyoxylate degradation II; hydrogen peroxide -> superoxide radicals degradation; 3-phospho-D-glycerate -> Calvin-Benson-Bassham cycle; D-ribulose-1,5-bisphosphate -> Calvin-Benson-Bassham cycle
Evidence in the reference record: computational

Summary (from the reference record of this pathway):
General Information: Rubisco (ribulose bisphosphate carboxylase/oxygenase) is a bifunctional enzyme that catalyzes both the carboxylation and oxygenation of D-ribulose-1,5-bisphosphate (RuBP). The carboxylation process is generally known as CO2 fixation (Calvin-Benson-Bassham cycle) whereas the oxygenation process is known as photorespiration (this pathway). Oxygenation of RuBP leads to the production of one molecule of 3-phospho-D-glycerate and one of 2-phosphoglycolate. The two substrates (O2 and CO2) are competitive with regard to rubisco, so that an increase in CO2 concentration inhibits oxygenation and vice versa. Another important factor influencing the rate of oxygenation is temperature. Photorespiration is enhanced by high temperature. The reasons for this are twofold: (i) as temperatures increase the solubility of CO2 diminishes more rapidly than that of O2 and (ii) the specificity factor (Ω) of Rubisco (which represents a measure of the relative specificity of CO2 with O2) decreases with increasing temperatures between 7°C and 35°C. Under conditions of low CO2 and high O2 concentrations, RuBP is oxidized to 3-phosphoglycerate and 2-phosphoglycolate. The latter cannot be used in the Calvin-Benson-Bassham cycle and, instead, is salvaged in the photorespiration pathway. This salvage pathway involves three types of organelles: chloroplasts, peroxisomes and mitochondria. The main features of this pathway include: (i) the conversion of two-carbon molecule, 2-phosphoglycolate, into glycine; (ii) the decarboxylation of two glycines, which generates serine, CO2 and NH3; and (iii) the conversion of the three-carbon serine into 3-phosphoglycerate, which re-enters the CO2 fixation Calvin-Benson-Bassham cycle. The first step of the pathway involves the dephosphorylation of 2-phosphoglycolate, which not only recycles Pi within the chloroplast but also prevents accumulation of 2-phosphoglycolate, a potent inhibitor of triose-P isomerase (EC 5.3.1.1). In its dephosphorylated form glycolate is exported to the cytoplasm where it is oxidized in the peroxisomes to glyoxylate. The hydrogen peroxide generated during this step is detoxified by catalases (see superoxide radicals degradation; [PMID 15012254]) in the peroxisome. Glyoxylate is then converted into glycine by two different enzymes: serine:glyoxylate aminotransferase (EC 2.6.1.45) and glutamate:glyoxylate aminotransferase (EC 2.6.1.4). The actual desired outcome is the conversion of glyoxylate into hydroxypyruvate, which is the other products of serine:glyoxylate aminotransferase (glyoxylate + L-serine ↔ hydroxypyruvate + glycine). Glycine is in fact converted into serine in the mitochondrion by glycine decarboxylase where it is extremely abundant. Glycine decarboxylase has four different subunit (P, H, T and L), which catalyze the transfer of a methylene group from glycine to tetrahydropteroyl mono-L-glutamate with the concomitant release of NH3 and CO2, and production of NADH. [Note: NH3, which is an extremely valuable resource, is efficiently refixed by glutamine synthetase (EC 6.3.1.2) in the chloroplast. Moreover, the release of CO2 during the formation of serine decreases the overall efficiency of photosynthesis.] The methylene group is then transferred to another glycine molecule to form serine by a serine hydroxylmetyltransferase (EC 2.1.2.1). Back in the peroxisome, serine is used to convert glyoxylate into hydroxypyruvate via serine:glyoxylate aminotransferase (EC 2.6.1.45) as mentioned above. The last of the peroxisome steps consists in the reduction of hydroxypyruvate into D-glycerate by an NADH-dependent hydroxypyruvate reductase. Glycerate is then redirected to the chloroplast where it is phosphorylated to 3-phospho-D-glycerate and reenters the Calvin cycle. The outcome of photorespiration is loss of CO2 and energy in photosynthetic cells. The biological function of photorespiration is not clear. One possibility is that photorespiration is necessary under conditions of high light intensity and low CO2 concentration (i.e. when stomata is closed under water stress) to dissipate excess ATP and reducing power from the photosynthesis light reactions, thus to prevent damage to the photosynthetic apparatus.
